MapMan bin: Cell wall organisation > cutin and suberin > export > suberin/cutin lipid exporter (DSO)
Species: Eucalyptus grandis
Database: MapMan bin assignment (PLAZA 5.0)
Identifier: 21.9.4.1
Parent bin: Cell wall organisation > cutin and suberin > export

Genes assigned to this bin (2):
- LOC104425895 (ABC transporter G family member 11)
- LOC104456449 (ABC transporter G family member 11)
